KIR2DL4: predicted functional interactions
Reactome functional interaction network. Organism: Homo sapiens.

KIR2DL4 has a predicted functional interaction (classifier score) with KLRC1 (0.90), KLRD1 (0.88).